superpathway of acetyl-CoA biosynthesis

Organism: Oryza punctata
Source: OpunctataCyc enzyme list, placed on PMN pathways by enzyme name (computationally predicted pathway/genome database)

Identifier: PWY-5173
Pathway class: Acetyl-CoA Biosynthesis
Sub-pathways: acetyl-CoA biosynthesis III (from citrate); pyruvate decarboxylation to acetyl CoA
Linked pathways: pyruvate -> Calvin-Benson-Bassham cycle -> glycolysis IV (plant cytosol)
Evidence in the reference record: curator inference

Summary (from the reference record of this pathway):
Acetyl-CoA is a central metabolite that plays important roles in many aspects of metabolism. In plant cells, there are at least four distinct acetyl-CoA pools in different subcellular compartments, the cytosol, the mitochondrion, the plastid, and the microbody. Each pool is used in the biosynthesis of distinct metabolites in the corresponding subcellular location. The cytosolic acetyl-CoAs are substrates for the synthesis of many secondary metabolites including flavonoids and terpenoids, and very long chain fatty acids which are themselves substrates for storage lipids and cuticle waxes. The mitochondrial acetyl-CoAs feed into the TCA cycle for the generation of energy and reducing power. The plastid acetyl-CoAs serve as precursors of de novo fatty acid biosynthesis. In the glyoxysome, acetyl-CoAs generated from the breakdown of storage lipids are converted to carbohydrates via the glyoxylate cycle and gluconeogenesis. Research advances in the recent years have addressed questions concerning where the individual acetyl-CoA pools are made from, especially for the mitochondrial, plastid and cytosolic pools. In the mitochondrion and plastid, acetyl-CoA is derived from pyruvate by pyruvate dehydrogenase complex composed of three enzyme activities, pyruvate dehydrogenase, dihydrolipoyl acetyltransferase, and dihydrolipoyl dehydrogenase. Pyruvate is generated from glycolysis in the cytosol which then enters the mitochondrion. In the plastid, pyruvate is generated from the Calvin cycle. Plants have two forms of pyruvate dehydrogenase complex, one in the plastid and the other in the mitochondrion. The two complexes differ in many aspects of enzyme characteristics and regulations. In the cytosol, acetyl-CoA is generated from citrate, which itself is derived from the TCA cycle and exported out of the mitochondrion. The conversion of citrate to acetyl-CoA is catalyzed by citrate-ATP lyase. This enzyme activity has only been detected in plants and vertebrates.

Reaction steps:
[acetyl-CoA biosynthesis III (from citrate)]
1. citrate + coenzyme A + ATP => oxaloacetate + acetyl-CoA + phosphate + ADP (EC 2.3.3.8; ATP-CITRATE-PRO-S--LYASE-RXN)
   enzyme: ATP-citrate synthase, encoded by OPUNC11G19700, OPUNC12G14570, OPUNC01G12340
[pyruvate decarboxylation to acetyl CoA]
2. coenzyme A + a [pyruvate dehydrogenase E2 protein] N6-S-acetyldihydrolipoyl-L-lysine => acetyl-CoA + a [pyruvate dehydrogenase E2 protein] N6-dihydrolipoyl-L-lysine (EC 2.3.1.12; RXN0-1133)
   enzyme: lipoate acetyltransferase, encoded by OPUNC08G06170, OPUNC08G13640, OPUNC09G08420, OPUNC02G00100, OPUNC02G11860, OPUNC12G04810, OPUNC06G00280, OPUNC07G10290
   follows step 4
3. a [pyruvate dehydrogenase E2 protein] N6-dihydrolipoyl-L-lysine + NAD+ => a [pyruvate dehydrogenase E2 protein] N6-lipoyl-L-lysine + NADH + H+ (EC 1.8.1.4; RXN0-1132)
   enzyme: dihydrolipoamide dehydrogenase, encoded by OPUNC05G03680, OPUNC05G03830, OPUNC01G13470
4. pyruvate + a [pyruvate dehydrogenase E2 protein] N6-lipoyl-L-lysine + H+ => a [pyruvate dehydrogenase E2 protein] N6-S-acetyldihydrolipoyl-L-lysine + CO2 (EC 1.2.4.1; RXN0-1134)
   enzyme: pyruvate:[dihydrolipoyllysine-residue acetyltransferase]-lipoyllysine 2-oxidoreductase, encoded by OPUNC08G19880, OPUNC09G14330, OPUNC02G29620, OPUNC03G25030, OPUNC12G17130, OPUNC04G01060, OPUNC05G18400, OPUNC06G08880

Genes (22): OPUNC11G19700, OPUNC12G14570, OPUNC01G12340, OPUNC08G06170, OPUNC08G13640, OPUNC09G08420, OPUNC02G00100, OPUNC02G11860, OPUNC12G04810, OPUNC06G00280, OPUNC07G10290, OPUNC05G03680, OPUNC05G03830, OPUNC01G13470, OPUNC08G19880, OPUNC09G14330, OPUNC02G29620, OPUNC03G25030, OPUNC12G17130, OPUNC04G01060, OPUNC05G18400, OPUNC06G08880
